EMBL GEMs Turneriella parva DSM 21527: Nitrogen metabolism
Organism: Turneriella parva DSM 21527
8 reactions and 3 genes.
The model file names no subsystems; reactions are grouped by the subsystem or pathway that their identifiers have in BiGG, VMH, KEGG or MetaCyc, so a group may be only a fragment of its pathway.

1. Allantoinase (ALLTN), EC 3.5.2.5
   Allantoin + H2O -> Allantoate + H+  (cytosol)
   Genes: WP_014802456.1

2. Carboxylic acid dissociation (H2CO3D)
   CO2 + H2O <-> Carbonic acid  (cytosol)
   Genes: WP_083847773.1

3. Nitrate reductase (Menaquinol-8) (periplasm) (NO3R2bpp), EC 1.7.99.4
   Menaquinol 8 [cytosol] + Nitrate [periplasm] -> Menaquinone 8 [cytosol] + H2O [periplasm] + Nitrite [periplasm]

4. Nitrite Reductase (Ubiquinole-8, periplasm) (NTRIR3pp)
   3 Ubiquinol-8 [cytosol] + 2 H+ [periplasm] + Nitrite [periplasm] -> 3 Ubiquinone-8 [cytosol] + 2 H2O [periplasm] + Ammonium [periplasm]

5. Nitrite Reductase (Menaquinole-8, periplasm) (NTRIR4pp)
   3 Menaquinol 8 [cytosol] + 2 H+ [periplasm] + Nitrite [periplasm] -> 3 Menaquinone 8 [cytosol] + 2 H2O [periplasm] + Ammonium [periplasm]

6. Nitric oxide dioxygenase (NODOy), EC 1.14.12.17
   NADPH + 2 Nitric oxide + 2 O2 -> H+ + NADP+ + 2 Nitrate  (cytosol)
   Genes: WP_014802101.1

7. Nitrate reductase (Cytochrome c) periplasmic (NO3R3pp)
   4 H+ [cytosol] + Nitrate [cytosol] + 2 Ferrocytochrome C [cytosol] -> H2O [cytosol] + Nitrite [cytosol] + 2 H+ [periplasm] + 2 Ferricytochrome c [cytosol]

8. Ureidoglycolate hydrolase (UGLYCH), EC 3.5.3.19
   2 H+ + H2O + (-)-Ureidoglycolate -> CO2 + Glyoxylate + 2 Ammonium  (cytosol)